Protein degradation > 26S proteasome > 20S core protease
Galdieria sulphuraria, MapMan bin assignment (Mercator4 X4, Ensembl Plants 39)

Identifier: 19.2.1
Parent bin: Protein degradation > 26S proteasome
Child terms with annotated genes: Protein degradation > 26S proteasome > 20S core protease > alpha-type subunits (7); Protein degradation > 26S proteasome > 20S core protease > beta-type subunits (7)

Protein degradation > 26S proteasome > 20S core protease > alpha-type subunits (7):
Gasu_15880, Gasu_16900, Gasu_20880, Gasu_21750, Gasu_27820, Gasu_27920, Gasu_54410

Protein degradation > 26S proteasome > 20S core protease > beta-type subunits (7):
- Gasu_19040 (20S proteasome subunit beta 5)
- Gasu_30300 (20S proteasome subunit beta 7)
- Gasu_38030 (20S proteasome subunit beta 6)
- Gasu_37470 (20S proteasome subunit beta 2)
- Gasu_60610 (20S proteasome subunit beta 1)
- Gasu_11110 (20S core proteasome subunit beta 4)
- Gasu_07240 (proteasome beta subunit)
